A KEGG organism pathway
Organism: Hymenobacter canadensis (Prokaryotes > Bacteria > Bacteroidota > Hymenobacter)
The steps and any description are KEGG's general ones. This genome's genes are matched to them by orthology.

Reaction sequence 1
1) UMP <=> UDP. ATP + UMP <=> ADP + UDP (R00158, EC 2.7.4.22). Catalysed by uridylate kinase: pyrH (O3303_12240).
2) UDP <=> UTP. ATP + UDP <=> ADP + UTP (R00156, EC 2.7.4.6). Catalysed by nucleoside-diphosphate kinase: O3303_18025.
3) UTP => CTP. ATP + UTP + Ammonia <=> ADP + Orthophosphate + CTP (R00571, EC 6.3.4.2). Catalysed by CTP synthase: O3303_09760. Alternatively: ATP + UTP + L-Glutamine + H2O <=> ADP + Orthophosphate + CTP + L-Glutamate (R00573, EC 6.3.4.2). Catalysed by CTP synthase: O3303_09760.
4) CTP <=> CDP. ATP + CDP <=> ADP + CTP (R00570, EC 2.7.4.6). Catalysed by nucleoside-diphosphate kinase: O3303_18025.

Reaction sequence 2
1) ADP => dADP. dADP + Thioredoxin disulfide + H2O <=> Thioredoxin + ADP (R02017, EC 1.17.4.1). Catalysed by ribonucleoside-diphosphate reductase alpha chain: O3303_14460; ribonucleoside-diphosphate reductase beta chain: O3303_14455.
2) dADP => dATP. ATP + dADP <=> ADP + dATP (R01137, EC 2.7.4.6). Catalysed by nucleoside-diphosphate kinase: O3303_18025.
3) New starting compound: GDP => dGDP. dGDP + Thioredoxin disulfide + H2O <=> GDP + Thioredoxin (R02019, EC 1.17.4.1). Catalysed by ribonucleoside-diphosphate reductase alpha chain: O3303_14460; ribonucleoside-diphosphate reductase beta chain: O3303_14455.
4) dGDP => dGTP. ATP + dGDP <=> ADP + dGTP (R01857, EC 2.7.4.6). Catalysed by nucleoside-diphosphate kinase: O3303_18025.
5) New starting compound: CDP => dCDP. dCDP + Thioredoxin disulfide + H2O <=> Thioredoxin + CDP (R02024, EC 1.17.4.1). Catalysed by ribonucleoside-diphosphate reductase alpha chain: O3303_14460; ribonucleoside-diphosphate reductase beta chain: O3303_14455.
6) dCDP <=> dCTP. ATP + dCDP <=> ADP + dCTP (R02326, EC 2.7.4.6). Catalysed by nucleoside-diphosphate kinase: O3303_18025.
7) New starting compound: UDP => dUDP. dUDP + Thioredoxin disulfide + H2O <=> Thioredoxin + UDP (R02018, EC 1.17.4.1). Catalysed by ribonucleoside-diphosphate reductase alpha chain: O3303_14460; ribonucleoside-diphosphate reductase beta chain: O3303_14455.
8) dUDP <=> dUTP. ATP + dUDP <=> ADP + dUTP (R02331, EC 2.7.4.6). Catalysed by nucleoside-diphosphate kinase: O3303_18025.

Reaction sequence 3
1) L-Glutamine => Carbamoyl phosphate. 2 ATP + L-Glutamine + HCO3- + H2O <=> 2 ADP + Orthophosphate + L-Glutamate + Carbamoyl phosphate (R00575, EC 6.3.5.5). Catalysed by carbamoyl-phosphate synthase large subunit: carB (O3303_01130); carbamoyl-phosphate synthase small subunit: carA (O3303_01120).
2) Carbamoyl phosphate => N-Carbamoyl-L-aspartate. Carbamoyl phosphate + L-Aspartate <=> Orthophosphate + N-Carbamoyl-L-aspartate (R01397, EC 2.1.3.2). Catalysed by aspartate carbamoyltransferase catalytic subunit: O3303_19425.
3) N-Carbamoyl-L-aspartate <=> (S)-Dihydroorotate. (S)-Dihydroorotate + H2O <=> N-Carbamoyl-L-aspartate (R01993, EC 3.5.2.3). Catalysed by dihydroorotase: O3303_19420.
4) (S)-Dihydroorotate <=> Orotate. (S)-Dihydroorotate + Quinone <=> Orotate + Hydroquinone (R01868, EC 1.3.5.2). Catalysed by dihydroorotate dehydrogenase: O3303_12640. Alternatively: (S)-Dihydroorotate + NAD+ <=> Orotate + H+ + NADH (R01869, EC 1.3.1.14). Catalysed by dihydroorotate dehydrogenase (NAD+) catalytic subunit: O3303_13200.
5) Orotate + 5-Phospho-alpha-D-ribose 1-diphosphate <=> Orotidine 5'-phosphate. Orotidine 5'-phosphate + Diphosphate <=> Orotate + 5-Phospho-alpha-D-ribose 1-diphosphate (R01870, EC 2.4.2.10). Catalysed by orotate phosphoribosyltransferase: pyrE (O3303_13190).
6) Orotidine 5'-phosphate => UMP. Orotidine 5'-phosphate <=> UMP + CO2 (R00965, EC 4.1.1.23). Catalysed by orotidine-5'-phosphate decarboxylase: pyrF (O3303_13195).

Reaction sequence 4 (genes listed for only part of it)
1) UDP => dUDP. Reaction R02018 (O3303_14460, O3303_14455), as in step 7 of reaction sequence 2.
2) dUDP <=> dUTP. Reaction R02331 (O3303_18025), as in step 8 of reaction sequence 2.
3) dUTP => dUMP. dUTP + H2O <=> dUMP + Diphosphate (R02100, EC 3.6.1.23). Catalysed by dUTP diphosphatase: dut (O3303_17570).
4) dUMP => dTMP. dUMP + 5,10-Methylenetetrahydrofolate <=> Dihydrofolate + dTMP (R02101, EC 2.1.1.45). Catalysed by thymidylate synthase: O3303_06410.
5) dTMP => dTDP. Reaction R02094. No gene is listed for this step.
6) dTDP <=> dTTP. ATP + dTDP <=> ADP + dTTP (R02093, EC 2.7.4.6). Catalysed by nucleoside-diphosphate kinase: O3303_18025.

Further reactions
3-Oxopropanoate => 3-Hydroxypropanoate. 3-Hydroxypropanoate + NADP+ <=> 3-Oxopropanoate + NADPH + H+ (R09289, EC 1.1.1.-). Catalysed by 3-hydroxy acid dehydrogenase / malonic semialdehyde reductase: O3303_04275.
Uracil => UMP. UMP + Diphosphate <=> Uracil + 5-Phospho-alpha-D-ribose 1-diphosphate (R00966, EC 2.4.2.9). Catalysed by uracil phosphoribosyltransferase: upp (O3303_12585).
UMP => Uridine. UMP + H2O <=> Uridine + Orthophosphate (R00963, EC 3.1.3.5). Catalysed by 5'-nucleotidase: O3303_10490; 5'/3'-nucleotidase: surE (O3303_04555).
Uridine => UMP. ATP + Uridine <=> ADP + UMP (R00964, EC 2.7.1.48). Catalysed by uridine kinase: O3303_11440.
Uridine => UMP. UTP + Uridine <=> UDP + UMP (R00967). Catalysed by uridine kinase: O3303_11440.
Uridine => UMP. GTP + Uridine <=> GDP + UMP (R00968, EC 2.7.1.48). Catalysed by uridine kinase: O3303_11440.
Uridine => UMP. ITP + Uridine <=> IDP + UMP (R00970). Catalysed by uridine kinase: O3303_11440.
Uridine <=> Uracil. Uridine + Orthophosphate <=> Uracil + alpha-D-Ribose 1-phosphate (R01876, EC 2.4.2.3). Catalysed by uridine phosphorylase: O3303_02975.
Uridine => UMP. dGTP + Uridine <=> dGDP + UMP (R01880). Catalysed by uridine kinase: O3303_11440.
Uridine => UMP. dTTP + Uridine <=> dTDP + UMP (R02097). Catalysed by uridine kinase: O3303_11440.
Uridine => UMP. dCTP + Uridine <=> dCDP + UMP (R02327). Catalysed by uridine kinase: O3303_11440.
Uridine => UMP. dUTP + Uridine <=> dUDP + UMP (R02332). Catalysed by uridine kinase: O3303_11440.
dUMP => Deoxyuridine. dUMP + H2O <=> Deoxyuridine + Orthophosphate (R02102, EC 3.1.3.5). Catalysed by 5'-nucleotidase: O3303_10490; 5'/3'-nucleotidase: surE.
Deoxyuridine => dUMP. ATP + Deoxyuridine <=> ADP + dUMP (R02099, EC 2.7.1.21). Catalysed by thymidine kinase: O3303_17985.
Deoxyuridine <=> Uracil. Deoxyuridine + Orthophosphate <=> Uracil + 2-Deoxy-D-ribose 1-phosphate (R02484, EC 2.4.2.3). Catalysed by uridine phosphorylase: O3303_02975.
dTMP => Thymidine. dTMP + H2O <=> Thymidine + Orthophosphate (R01569, EC 3.1.3.5). Catalysed by 5'-nucleotidase: O3303_10490; 5'/3'-nucleotidase: surE.
Thymidine => dTMP. ATP + Thymidine <=> ADP + dTMP (R01567, EC 2.7.1.21). Catalysed by thymidine kinase: O3303_17985.
dTTP => dTMP. dTTP + H2O <=> dTMP + Diphosphate (R11323, EC 3.6.1.-). Catalysed by nucleoside triphosphate pyrophosphatase: O3303_05890.
UTP => UMP. UTP + H2O <=> UMP + Diphosphate (R00662, EC 3.6.1.-). Catalysed by nucleoside triphosphate pyrophosphatase: O3303_05890.
CTP => CMP. CTP + H2O <=> CMP + Diphosphate (R00515, EC 3.6.1.-). Catalysed by nucleoside triphosphate pyrophosphatase: O3303_05890.
Cytosine => Uracil. Cytosine + H2O <=> Uracil + Ammonia (R00974, EC 3.5.4.1). Catalysed by cytosine/creatinine deaminase: O3303_07260.
Cytidine => CMP. ATP + Cytidine <=> ADP + CMP (R00513, EC 2.7.1.48). Catalysed by uridine kinase: O3303_11440.
CMP => Cytidine. CMP + H2O <=> Cytidine + Orthophosphate (R00511, EC 3.1.3.5). Catalysed by 5'-nucleotidase: O3303_10490; 5'/3'-nucleotidase: surE.
Cytidine => CMP. UTP + Cytidine <=> UDP + CMP (R00516). Catalysed by uridine kinase: O3303_11440.
CMP <=> CDP. ATP + CMP <=> ADP + CDP (R00512, EC 2.7.4.25). Catalysed by CMP/dCMP kinase: cmk (O3303_18620).
dCMP => Deoxycytidine. dCMP + H2O <=> Deoxycytidine + Orthophosphate (R01664, EC 3.1.3.5). Catalysed by 5'-nucleotidase: O3303_10490; 5'/3'-nucleotidase: surE.
Deoxycytidine => dCMP. ATP + Deoxycytidine <=> ADP + dCMP (R01666, EC 2.7.1.74). Catalysed by deoxyadenosine/deoxycytidine kinase: O3303_00745.
dCMP <=> dCDP. ATP + dCMP <=> ADP + dCDP (R01665, EC 2.7.4.25). Catalysed by CMP/dCMP kinase: cmk.
2'-Deoxy-5-hydroxymethylcytidine-5'-diphosphate => 2'-Deoxy-5-hydroxymethylcytidine-5'-triphosphate. 2'-Deoxy-5-hydroxymethylcytidine-5'-diphosphate + ATP <=> 2'-Deoxy-5-hydroxymethylcytidine-5'-triphosphate + ADP (R00139, EC 2.7.4.6). Catalysed by nucleoside-diphosphate kinase: O3303_18025.
Deoxycytidine => Deoxyuridine. Deoxycytidine + H2O <=> Deoxyuridine + Ammonia (R02485, EC 3.5.4.5). Catalysed by cytidine deaminase: cdd (O3303_04285).
dCTP => dUTP. dCTP + H2O <=> dUTP + Ammonia (R02325, EC 3.5.4.13). Catalysed by dCTP deaminase: dcd (O3303_03365).
Cytidine => CMP. GTP + Cytidine <=> GDP + CMP (R00517, EC 2.7.1.48). Catalysed by uridine kinase: O3303_11440.
Cytidine => CMP. dATP + Cytidine <=> dADP + CMP (R01548). Catalysed by uridine kinase: O3303_11440.
Cytidine => Uridine. Cytidine + H2O <=> Uridine + Ammonia (R01878, EC 3.5.4.5). Catalysed by cytidine deaminase: cdd.
Cytidine => CMP. dGTP + Cytidine <=> dGDP + CMP (R02091). Catalysed by uridine kinase: O3303_11440.
Cytidine => CMP. dCTP + Cytidine <=> dCDP + CMP (R02371). Catalysed by uridine kinase: O3303_11440.
Cytidine => CMP. dUTP + Cytidine <=> dUDP + CMP (R02372). Catalysed by uridine kinase: O3303_11440.
5-Methylcytosine => Thymine. 5-Methylcytosine + H2O <=> Thymine + Ammonia (R01411, EC 3.5.4.1). Catalysed by cytosine/creatinine deaminase: O3303_07260.
3'-UMP => Uridine. 3'-UMP + H2O <=> Uridine + Orthophosphate (R01877, EC 3.1.3.6). Catalysed by 5'/3'-nucleotidase: surE.
3'-CMP => Cytidine. 3'-CMP + H2O <=> Cytidine + Orthophosphate (R02370, EC 3.1.3.6). Catalysed by 5'/3'-nucleotidase: surE.

This pathway is Pyrimidine metabolism - Hymenobacter canadensis.
KEGG pathway hcw00240
Class: Metabolism > Nucleotide metabolism

Modules complete in this genome
Pyrimidine ribonucleotide biosynthesis, UMP => UDP/UTP,CDP/CTP (M00052)
Deoxyribonucleotide biosynthesis, ADP/GDP/CDP/UDP => dATP/dGTP/dCTP/dUTP (M00053)
